# Lysine biosynthesis - Bacillus safensis
KEGG pathway bsaf00300
Organism: Bacillus safensis (Prokaryotes > Bacteria > Bacilli > Bacillus)
Projected from a reference pathway through KEGG orthologs, so not all of it need apply to this organism.
Class: Metabolism > Amino acid metabolism

[Lysine biosynthesis, acetyl-DAP pathway, aspartate => lysine (module M00525, complete in this genome)]
Step 1: L-Aspartate => 4-Phospho-L-aspartate. ATP + L-Aspartate <=> ADP + 4-Phospho-L-aspartate (R00480, EC 2.7.2.4). Catalysed by aspartate kinase: BSL056_08200, BSL056_02090, BSL056_14240.
Step 2: 4-Phospho-L-aspartate => L-Aspartate 4-semialdehyde. L-Aspartate 4-semialdehyde + Orthophosphate + NADP+ <=> 4-Phospho-L-aspartate + NADPH + H+ (R02291, EC 1.2.1.11). Catalysed by aspartate-semialdehyde dehydrogenase: BSL056_08195.
Step 3: L-Aspartate 4-semialdehyde => (2S,4S)-4-Hydroxy-2,3,4,5-tetrahydrodipicolinate. L-Aspartate 4-semialdehyde + Pyruvate <=> (2S,4S)-4-Hydroxy-2,3,4,5-tetrahydrodipicolinate + H2O (R10147, EC 4.3.3.7). Catalysed by 4-hydroxy-tetrahydrodipicolinate synthase: BSL056_08205, BSL056_16685.
Step 4: (2S,4S)-4-Hydroxy-2,3,4,5-tetrahydrodipicolinate => 2,3,4,5-Tetrahydrodipicolinate. 2,3,4,5-Tetrahydrodipicolinate + NAD+ + H2O <=> (2S,4S)-4-Hydroxy-2,3,4,5-tetrahydrodipicolinate + NADH + H+ (R04198, EC 1.17.1.8). Catalysed by 4-hydroxy-tetrahydrodipicolinate reductase: BSL056_11085. Alternatively: 2,3,4,5-Tetrahydrodipicolinate + NADP+ + H2O <=> (2S,4S)-4-Hydroxy-2,3,4,5-tetrahydrodipicolinate + NADPH + H+ (R04199, EC 1.17.1.8). Catalysed by 4-hydroxy-tetrahydrodipicolinate reductase: BSL056_11085.
Step 5: 2,3,4,5-Tetrahydrodipicolinate => N-Acetyl-L-2-amino-6-oxopimelate. 2,3,4,5-Tetrahydrodipicolinate + Acetyl-CoA + H2O <=> N-Acetyl-L-2-amino-6-oxopimelate + CoA (R04364, EC 2.3.1.89). Catalysed by tetrahydrodipicolinate N-acetyltransferase: BSL056_06845.
Step 6: N-Acetyl-L-2-amino-6-oxopimelate => N6-Acetyl-LL-2,6-diaminoheptanedioate. N6-Acetyl-LL-2,6-diaminoheptanedioate + 2-Oxoglutarate <=> N-Acetyl-L-2-amino-6-oxopimelate + L-Glutamate (R04467, EC 2.6.1.-). Catalysed by aminotransferase: BSL056_06720.
Step 7: N6-Acetyl-LL-2,6-diaminoheptanedioate <=> LL-2,6-Diaminoheptanedioate. N6-Acetyl-LL-2,6-diaminoheptanedioate + H2O <=> Acetate + LL-2,6-Diaminoheptanedioate (R02733, EC 3.5.1.47). Catalysed by N-acetyldiaminopimelate deacetylase: BSL056_06850.
Step 8: LL-2,6-Diaminoheptanedioate <=> meso-2,6-Diaminoheptanedioate (R02735, EC 5.1.1.7). Catalysed by diaminopimelate epimerase: BSL056_16205.
Step 9: meso-2,6-Diaminoheptanedioate => L-Lysine. meso-2,6-Diaminoheptanedioate <=> L-Lysine + CO2 (R00451, EC 4.1.1.20). Catalysed by diaminopimelate decarboxylase: BSL056_11535.

[Further reactions]
- N-Succinyl-2-L-amino-6-oxoheptanedioate <=> N-Succinyl-LL-2,6-diaminoheptanedioate. N-Succinyl-LL-2,6-diaminoheptanedioate + 2-Oxoglutarate <=> N-Succinyl-2-L-amino-6-oxoheptanedioate + L-Glutamate (R04475, EC 2.6.1.17). Catalysed by acetylornithine/N-succinyldiaminopimelate aminotransferase: argD (BSL056_05525).
- meso-2,6-Diaminoheptanedioate => UDP-N-acetylmuramoyl-L-alanyl-gamma-D-glutamyl-meso-2,6-diaminopimelate. ATP + UDP-N-acetylmuramoyl-L-alanyl-D-glutamate + meso-2,6-Diaminoheptanedioate <=> ADP + Orthophosphate + UDP-N-acetylmuramoyl-L-alanyl-gamma-D-glutamyl-meso-2,6-diaminopimelate (R02788, EC 6.3.2.13). Catalysed by UDP-N-acetylmuramoyl-L-alanyl-D-glutamate--2,6-diaminopimelate ligase: BSL056_07350.
- UDP-N-acetylmuramoyl-L-alanyl-gamma-D-glutamyl-meso-2,6-diaminopimelate => UDP-N-acetylmuramoyl-L-alanyl-D-glutamyl-6-carboxy-L-lysyl-D-alanyl-D-alanine. ATP + UDP-N-acetylmuramoyl-L-alanyl-gamma-D-glutamyl-meso-2,6-diaminopimelate + D-Alanyl-D-alanine <=> ADP + Orthophosphate + UDP-N-acetylmuramoyl-L-alanyl-D-glutamyl-6-carboxy-L-lysyl-D-alanyl-D-alanine (R04617, EC 6.3.2.10). Catalysed by UDP-N-acetylmuramoyl-tripeptide--D-alanyl-D-alanine ligase: BSL056_02455.
- L-Homoserine <=> L-Aspartate 4-semialdehyde. L-Homoserine + NAD+ <=> L-Aspartate 4-semialdehyde + NADH + H+ (R01773, EC 1.1.1.3). Catalysed by homoserine dehydrogenase: BSL056_16250.
- L-Homoserine <=> L-Aspartate 4-semialdehyde. L-Homoserine + NADP+ <=> L-Aspartate 4-semialdehyde + NADPH + H+ (R01775, EC 1.1.1.3). Catalysed by homoserine dehydrogenase: BSL056_16250.

[Modules complete in this genome]
- Lysine biosynthesis, acetyl-DAP pathway, aspartate => lysine (M00525)
